Glycine biosynthesis in Leptospira meyeri

Class: Amino-acid biosynthesis. Proteins placed by automatic annotation (unreviewed entries).

Sub-pathway: glycine from L-serine
Step 1 of 1: glycine hydroxymethyltransferase (EC 2.1.2.1). Genes: glyA (CLV96_1231, A0A4R8MXQ3)
  (6R)-5,10-methylene-5,6,7,8-tetrahydrofolate + glycine + H2O = (6S)-5,6,7,8-tetrahydrofolate + L-serine [RHEA:15481]
